# Novobiocin biosynthesis - Alicyclobacillus mengziensis
KEGG pathway afx00401
Organism: Alicyclobacillus mengziensis (Prokaryotes > Bacteria > Bacilli > Alicyclobacillus)
Derived from the reference map by orthology, which does not show that the pathway is active here.
Class: Metabolism > Biosynthesis of other secondary metabolites

## Reactions
  L-Tyrosine <=> 3-(4-Hydroxyphenyl)pyruvate. L-Tyrosine + 2-Oxoglutarate <=> 3-(4-Hydroxyphenyl)pyruvate + L-Glutamate (R00734, EC 2.6.1.1, 2.6.1.9). Catalysed by aspartate aminotransferase: JZ786_00875; histidinol-phosphate aminotransferase: JZ786_04775, hisC (JZ786_15620).
  Prephenate => 3-(4-Hydroxyphenyl)pyruvate. Prephenate + NAD+ <=> 3-(4-Hydroxyphenyl)pyruvate + CO2 + NADH + H+ (R01728, EC 1.3.1.12). Catalysed by prephenate dehydrogenase: JZ786_14260.
